Organism: Rubrobacter marinus. Proteins placed by automatic annotation (unreviewed entries).

Other members. Genes: phaC (GBA65_16620, A0A6G8Q094), phaC (GBA65_16595, A0A6G8Q0M4)

Pathway: poly-(R)-3-hydroxybutanoate biosynthesis (biopolymer metabolism) in Rubrobacter marinus.
